A KEGG organism pathway
Organism: Camelus ferus (Wild Bactrian camel) (Eukaryotes > Animals > Mammals > Artiodactyla)
Genes are placed on KEGG's reference pathway by orthology. The organism may not use every step.

Interactions and regulation (reference wiring, genes placed by orthology)
- Key: -> activation, -| inhibition, => induced expression, =| repressed expression, --- binding, -+- dissociation, ..> indirect effect, -/- lost interaction, ... state change.
- L-Glutamate -> GRIA1 group (GRIA1, GRIA2, GRIA3, GRIA4); GRM1
- GRM1 -> GNAQ
- GNAQ -> PLCB3 group (PLCB3, PLCB2, PLCB4, PLCB1)
- PLCB3 group -> Diacylglycerol
- Diacylglycerol -> PRKCA/PRKCB/PRKCG
- D-myo-Inositol 1,4,5-trisphosphate -> ITPR1/ITPR2/ITPR3
- Calcium cation -> PRKCA/PRKCB/PRKCG
- 2-Arachidonoylglycerol -> CNR1
- CNR1 -> GNAI3 group (GNAI3, GNAI1, GNAI2, GNAO1, GNB1, GNB2, GNB3, GNB4, GNB5, GNG2, GNG3, GNG4, GNG5, GNG7, GNG8, GNG10, GNG11, GNG14, GNG12, GNG13, GNGT1, GNGT2, 116660433 [GNG4])
- GNAI3 group -> KCNJ3 group (KCNJ3, KCNJ6, KCNJ9, KCNJ5); MAPK1 group (MAPK1, MAPK3, MAPK8, MAPK10, MAPK9, MAPK14, MAPK13, MAPK12, MAPK11)
- GNAI3 group -| CACNA1A/CACNA1B; ADCY1 group (ADCY1, ADCY2, ADCY3, ADCY4, ADCY5, ADCY6, ADCY7, ADCY8, ADCY9)
- Anandamide -> CNR1
- ADCY1 group -> 3',5'-Cyclic AMP
- 3',5'-Cyclic AMP -> PRKACB/PRKACA
- 2-Arachidonoylglycerol is linked to CNR1 (relation type not given)
- CNR1 is linked to GNAI3 group (relation type not given)
- GNAI3 group is linked to ADCY1 group (relation type not given)
- ADCY1 group is linked to 3',5'-Cyclic AMP (relation type not given)
- 3',5'-Cyclic AMP is linked to PRKACB/PRKACA (relation type not given)
- PRKACB/PRKACA -| ND1 group (ND1, ND2, ND3, ND4, ND4L, ND5, ND6, NDUFV1, NDUFV2, NDUFV3, NDUFA1, NDUFA2, NDUFA3, COXFA4L2, COXFA4, NDUFA5, NDUFA6, NDUFA7, NDUFA8, NDUFA9, NDUFA10, NDUFAB1, NDUFA11, NDUFA12, NDUFA13, NDUFB1, NDUFB2, NDUFB3, NDUFB4, NDUFB5, NDUFB6, NDUFB7, NDUFB8, NDUFB9, NDUFB10, NDUFS1, NDUFS2, NDUFS3, NDUFS4, NDUFS5, NDUFS6, NDUFS7, NDUFS8, NDUFC1, NDUFC2, 102510141 [NDUFV3], 102520409 [NDUFA12], 116664480 [NDUFB1], 116666587 [NDUFB1])
- Anandamide is linked to CNR1 (relation type not given)

Genes
- MGLL (102519462): monoglyceride lipase isoform X1 [K01054; EC 3.1.1.23]
- PRKCA (102507832): protein kinase C alpha type isoform X1 [K02677; EC 2.7.11.13]
- ND1 (5326219): NADH dehydrogenase subunit 1 [K03878; EC 7.1.1.2]
- ND2 (5326218): NADH dehydrogenase subunit 2 [K03879; EC 7.1.1.2]
- ND3 (5326226): NADH dehydrogenase subunit 3 [K03880; EC 7.1.1.2]
- ND4 (5326228): NADH dehydrogenase subunit 4 [K03881; EC 7.1.1.2]
- ND4L (5326227): NADH dehydrogenase subunit 4L [K03882; EC 7.1.1.2]
- ND5 (5326229): NADH dehydrogenase subunit 5 [K03883; EC 7.1.1.2]
- ND6 (5326221): NADH dehydrogenase subunit 6 [K03884; EC 7.1.1.2]
- NDUFS1 (102505428): NADH-ubiquinone oxidoreductase 75 kDa subunit, mitochondrial [K03934; EC 7.1.1.2]
- NDUFS2 (102524292): NADH dehydrogenase [ubiquinone] iron-sulfur protein 2, mitochondrial [K03935; EC 7.1.1.2]
- NDUFS3 (102508476): NADH dehydrogenase [ubiquinone] iron-sulfur protein 3, mitochondrial [K03936; EC 7.1.1.2]
- NDUFS4 (102524104): NADH dehydrogenase [ubiquinone] iron-sulfur protein 4, mitochondrial isoform X1 [K03937]
- NDUFS5 (102522662): NADH dehydrogenase [ubiquinone] iron-sulfur protein 5 [K03938]
- NDUFS6 (102510949): NADH dehydrogenase [ubiquinone] iron-sulfur protein 6, mitochondrial [K03939]
- NDUFS7 (102522433): NADH dehydrogenase [ubiquinone] iron-sulfur protein 7, mitochondrial isoform X1 [K03940; EC 7.1.1.2]
- NDUFS8 (102520779): NADH dehydrogenase [ubiquinone] iron-sulfur protein 8, mitochondrial isoform X2 [K03941; EC 7.1.1.2]
- NDUFV1 (102519984): NADH dehydrogenase [ubiquinone] flavoprotein 1, mitochondrial [K03942; EC 7.1.1.2]
- NDUFV2 (102522489): NADH dehydrogenase [ubiquinone] flavoprotein 2, mitochondrial [K03943; EC 7.1.1.2]
- 102510141: NADH dehydrogenase (ubiquinone) flavoprotein 3 [K03944]
- NDUFV3 (102521191): NADH dehydrogenase [ubiquinone] flavoprotein 3, mitochondrial isoform X1 [K03944]
- NDUFA1 (116662114): NADH dehydrogenase [ubiquinone] 1 alpha subcomplex subunit 1 [K03945]
- NDUFA2 (102523341): NADH dehydrogenase [ubiquinone] 1 alpha subcomplex subunit 2 [K03946]
- NDUFA3 (102515191): NADH dehydrogenase [ubiquinone] 1 alpha subcomplex subunit 3 [K03947]
- COXFA4L2 (102515165): NADH dehydrogenase [ubiquinone] 1 alpha subcomplex subunit 4-like 2 [K03948]
- COXFA4 (102516214): cytochrome c oxidase subunit NDUFA4 [K03948]
- NDUFA5 (102523689): NADH dehydrogenase [ubiquinone] 1 alpha subcomplex subunit 5 [K03949]
- NDUFA6 (102510956): NADH dehydrogenase [ubiquinone] 1 alpha subcomplex subunit 6 [K03950]
- NDUFA7 (102512695): NADH dehydrogenase [ubiquinone] 1 alpha subcomplex subunit 7 [K03951]
- NDUFA8 (102505652): NADH dehydrogenase [ubiquinone] 1 alpha subcomplex subunit 8 isoform X1 [K03952]
- NDUFA9 (102510326): NADH dehydrogenase [ubiquinone] 1 alpha subcomplex subunit 9, mitochondrial [K03953]
- NDUFA10 (102509936): NADH dehydrogenase [ubiquinone] 1 alpha subcomplex subunit 10, mitochondrial isoform X1 [K03954]
- NDUFAB1 (102512974): acyl carrier protein, mitochondrial [K03955]
- NDUFA11 (102504715): NADH dehydrogenase [ubiquinone] 1 alpha subcomplex subunit 11 [K03956]
- NDUFB1 (102511004): NADH dehydrogenase [ubiquinone] 1 beta subcomplex subunit 1 [K03957]
- 116664480: NADH dehydrogenase (ubiquinone) 1 beta subcomplex subunit 1 [K03957]
- 116666587: NADH dehydrogenase (ubiquinone) 1 beta subcomplex subunit 1 [K03957]
- NDUFB2 (102523839): NADH dehydrogenase [ubiquinone] 1 beta subcomplex subunit 2, mitochondrial [K03958]
- NDUFB3 (102508877): NADH dehydrogenase [ubiquinone] 1 beta subcomplex subunit 3 [K03959]
- NDUFB4 (102506336): NADH dehydrogenase [ubiquinone] 1 beta subcomplex subunit 4 [K03960]
- NDUFB5 (102521082): NADH dehydrogenase [ubiquinone] 1 beta subcomplex subunit 5, mitochondrial [K03961]
- NDUFB6 (102504305): NADH dehydrogenase [ubiquinone] 1 beta subcomplex subunit 6 [K03962]
- NDUFB7 (102519500): NADH dehydrogenase [ubiquinone] 1 beta subcomplex subunit 7 [K03963]
- NDUFB8 (102507693): NADH dehydrogenase [ubiquinone] 1 beta subcomplex subunit 8, mitochondrial [K03964]
- NDUFB9 (102518585): NADH dehydrogenase [ubiquinone] 1 beta subcomplex subunit 9 [K03965]
- NDUFB10 (102522078): NADH dehydrogenase [ubiquinone] 1 beta subcomplex subunit 10 [K03966]
- NDUFC1 (102522956): NADH dehydrogenase [ubiquinone] 1 subunit C1, mitochondrial [K03967]
- NDUFC2 (102517243): NADH dehydrogenase [ubiquinone] 1 subunit C2 [K03968]
- CNR1 (102516765): cannabinoid receptor 1 [K04277]
- CACNA1A (102516820): voltage-dependent P/Q-type calcium channel subunit alpha-1A [K04344]
- PRKACB (102506255): cAMP-dependent protein kinase catalytic subunit beta isoform X1 [K04345; EC 2.7.11.11]
- PRKACA (102508985): cAMP-dependent protein kinase catalytic subunit alpha [K04345; EC 2.7.11.11]
- GNG14 (106729205): putative guanine nucleotide-binding protein G(I)/G(S)/G(O) subunit gamma-14 isoform X3 [K04347]
- GNG12 (106730424): guanine nucleotide-binding protein G(I)/G(S)/G(O) subunit gamma-12 [K04347]
- MAPK1 (102517586): mitogen-activated protein kinase 1 [K04371; EC 2.7.11.24]
- MAPK3 (102521659): mitogen-activated protein kinase 3 [K04371; EC 2.7.11.24]
- MAPK8 (102503577): mitogen-activated protein kinase 8 isoform X1 [K04440; EC 2.7.11.24]
- MAPK10 (102509448): mitogen-activated protein kinase 10 isoform X1 [K04440; EC 2.7.11.24]
- MAPK9 (102518561): mitogen-activated protein kinase 9 isoform X1 [K04440; EC 2.7.11.24]
- MAPK14 (102511078): mitogen-activated protein kinase 14 isoform X1 [K04441; EC 2.7.11.24]
- MAPK13 (102511298): mitogen-activated protein kinase 13 isoform X1 [K04441; EC 2.7.11.24]
- MAPK12 (102516847): mitogen-activated protein kinase 12 isoform X1 [K04441; EC 2.7.11.24]
- MAPK11 (102519781): mitogen-activated protein kinase 11 [K04441; EC 2.7.11.24]
- GNAO1 (102503533): guanine nucleotide-binding protein G(o) subunit alpha [K04534]
- GNB1 (102508170): guanine nucleotide-binding protein G(I)/G(S)/G(T) subunit beta-1 [K04536]
- GNB2 (102508739): guanine nucleotide-binding protein G(I)/G(S)/G(T) subunit beta-2 [K04537]
- GNB4 (102522482): guanine nucleotide-binding protein subunit beta-4 [K04538]
- GNB5 (102519051): guanine nucleotide-binding protein subunit beta-5 [K04539]
- GNG3 (102520601): guanine nucleotide-binding protein G(I)/G(S)/G(O) subunit gamma-3 [K04540]
- 116660433: guanine nucleotide-binding protein G(I)/G(S)/G(O) subunit gamma-4-like [K04541]
- GNG4 (116667292): guanine nucleotide-binding protein G(I)/G(S)/G(O) subunit gamma-4 [K04541]
- GNG5 (102504441): guanine nucleotide-binding protein G(I)/G(S)/G(O) subunit gamma-5 [K04542]
- GNG7 (116659069): guanine nucleotide-binding protein G(I)/G(S)/G(O) subunit gamma-7 [K04543]
- GNG8 (106728499): guanine nucleotide-binding protein G(I)/G(S)/G(O) subunit gamma-8 isoform X1 [K04544]
- GNG10 (116663227): guanine nucleotide-binding protein G(I)/G(S)/G(O) subunit gamma-10 [K04545]
- GNG11 (116664980): guanine nucleotide-binding protein G(I)/G(S)/G(O) subunit gamma-11 [K04546]
- GNG13 (102506248): guanine nucleotide-binding protein G(I)/G(S)/G(O) subunit gamma-13 [K04547]
- GNGT1 (116665109): guanine nucleotide-binding protein G(T) subunit gamma-T1 [K04548]
- GNGT2 (106730907): guanine nucleotide-binding protein G(I)/G(S)/G(O) subunit gamma-T2 isoform X1 [K04549]
- GRM1 (102523079): metabotropic glutamate receptor 1 [K04603]
- GNAI3 (102504487): guanine nucleotide-binding protein G(i) subunit alpha [K04630]
- GNAI1 (102518290): guanine nucleotide-binding protein G(i) subunit alpha-1 isoform X1 [K04630]
- GNAI2 (102522331): guanine nucleotide-binding protein G(i) subunit alpha-2 [K04630]
- GNAQ (102508547): guanine nucleotide-binding protein G(q) subunit alpha isoform X1 [K04634]
- CACNA1B (102521766): voltage-dependent N-type calcium channel subunit alpha-1B isoform X1 [K04849]
- CACNA1C (102524149): LOW QUALITY PROTEIN: voltage-dependent L-type calcium channel subunit alpha-1C [K04850]
- CACNA1D (102504854): voltage-dependent L-type calcium channel subunit alpha-1D isoform X1 [K04851]
- CACNA1F (102504151): voltage-dependent L-type calcium channel subunit alpha-1F isoform X1 [K04853]
- CACNA1S (102507309): voltage-dependent L-type calcium channel subunit alpha-1S isoform X1 [K04857]
- ITPR1 (102521814): inositol 1,4,5-trisphosphate receptor type 1 isoform X1 [K04958]
- ITPR2 (102517295): inositol 1,4,5-trisphosphate receptor type 2 [K04959]
- ITPR3 (102524078): inositol 1,4,5-trisphosphate receptor type 3 isoform X1 [K04960]
- KCNJ3 (102520891): G protein-activated inward rectifier potassium channel 1 isoform X1 [K04997]
- KCNJ5 (102521489): G protein-activated inward rectifier potassium channel 4 [K04999]
- KCNJ6 (102504753): G protein-activated inward rectifier potassium channel 2 [K05000]
- KCNJ9 (106728853): G protein-activated inward rectifier potassium channel 3 isoform X1 [K05002]
- GABRA1 (102506721): gamma-aminobutyric acid receptor subunit alpha-1 [K05175]
- GABRA6 (102507151): gamma-aminobutyric acid receptor subunit alpha-6 [K05175]
- GABRA4 (102508856): gamma-aminobutyric acid receptor subunit alpha-4 [K05175]
- GABRA2 (102509672): gamma-aminobutyric acid receptor subunit alpha-2 isoform X2 [K05175]
- GABRA5 (102523498): gamma-aminobutyric acid receptor subunit alpha-5 isoform X1 [K05175]
- GABRB2 (102507423): LOW QUALITY PROTEIN: gamma-aminobutyric acid receptor subunit beta-2 [K05181]
- GABRB1 (102515271): gamma-aminobutyric acid receptor subunit beta-1 [K05181]
- GABRB3 (102517944): gamma-aminobutyric acid receptor subunit beta-3 isoform X1 [K05181]
- GABRD (102508416): gamma-aminobutyric acid receptor subunit delta isoform X1 [K05184]
- GABRE (102524152): gamma-aminobutyric acid receptor subunit epsilon isoform X1 [K05185]
- GABRG2 (102506292): gamma-aminobutyric acid receptor subunit gamma-2 isoform X1 [K05186]
- GABRG1 (102509911): gamma-aminobutyric acid receptor subunit gamma-1 [K05186]
- GABRG3 (102524178): gamma-aminobutyric acid receptor subunit gamma-3 isoform X1 [K05186]
- GABRP (102519601): gamma-aminobutyric acid receptor subunit pi isoform X1 [K05189]
- GABRR2 (102515226): gamma-aminobutyric acid receptor subunit rho-2 [K05190]
- GABRR1 (102515491): gamma-aminobutyric acid receptor subunit rho-1 [K05190]
- GABRR3 (102521617): gamma-aminobutyric acid receptor subunit rho-3 [K05190]
- GABRQ (102519745): gamma-aminobutyric acid receptor subunit theta [K05192]
- GRIA1 (102513727): glutamate receptor 1 isoform X1 [K05197]
- GRIA2 (102509459): LOW QUALITY PROTEIN: glutamate receptor 2 [K05198]
- GRIA3 (102508750): glutamate receptor 3 isoform X1 [K05199]
- GRIA4 (102513507): glutamate receptor 4 isoform X2 [K05200]
- PLCB3 (102505338): 1-phosphatidylinositol 4,5-bisphosphate phosphodiesterase beta-3 isoform X1 [K05858; EC 3.1.4.11]
- PLCB2 (102509058): 1-phosphatidylinositol 4,5-bisphosphate phosphodiesterase beta-2 isoform X3 [K05858; EC 3.1.4.11]
- PLCB4 (102513431): 1-phosphatidylinositol 4,5-bisphosphate phosphodiesterase beta-4 isoform X1 [K05858; EC 3.1.4.11]
- PLCB1 (102513996): 1-phosphatidylinositol 4,5-bisphosphate phosphodiesterase beta-1 isoform X1 [K05858; EC 3.1.4.11]
- GNB3 (102509553): guanine nucleotide-binding protein G(I)/G(S)/G(T) subunit beta-3 [K07825]
- GNG2 (106730449): guanine nucleotide-binding protein G(I)/G(S)/G(O) subunit gamma-2 [K07826]
- ADCY1 (102517882): LOW QUALITY PROTEIN: adenylate cyclase type 1 [K08041; EC 4.6.1.1]
- ADCY2 (102510993): adenylate cyclase type 2 isoform X1 [K08042; EC 4.6.1.1]
- ADCY3 (102512950): adenylate cyclase type 3 isoform X1 [K08043; EC 4.6.1.1]
- ADCY4 (102524031): adenylate cyclase type 4 isoform X1 [K08044; EC 4.6.1.1]
- ADCY5 (102503785): adenylate cyclase type 5 isoform X1 [K08045; EC 4.6.1.1]
- ADCY6 (102519611): adenylate cyclase type 6 isoform X1 [K08046; EC 4.6.1.1]
- ADCY7 (102524614): adenylate cyclase type 7 isoform X1 [K08047; EC 4.6.1.1]
- ADCY8 (102521259): adenylate cyclase type 8 isoform X1 [K08048; EC 4.6.1.1]
- ADCY9 (102505261): LOW QUALITY PROTEIN: adenylate cyclase type 9 [K08049; EC 4.6.1.1]
- NDUFA12 (102518907): NADH dehydrogenase [ubiquinone] 1 alpha subcomplex subunit 12 [K11352]
- 102520409: NADH dehydrogenase (ubiquinone) 1 alpha subcomplex subunit 12 [K11352]
- NDUFA13 (102503878): NADH dehydrogenase [ubiquinone] 1 alpha subcomplex subunit 13 [K11353]
- PTGS2 (102509586): prostaglandin G/H synthase 2 [K11987; EC 1.14.99.1]
- SLC17A8 (102508498): vesicular glutamate transporter 3 isoform X1 [K12302]
- SLC17A6 (102514706): vesicular glutamate transporter 2 isoform X1 [K12302]
- SLC17A7 (102518698): vesicular glutamate transporter 1 [K12302]
- ABHD6 (102514395): monoacylglycerol lipase ABHD6 [K13700; EC 3.1.1.23]
- DAGLA (102505308): sn1-specific diacylglycerol lipase alpha isoform X1 [K13806; EC 3.1.1.116]
- DAGLB (102511033): sn1-specific diacylglycerol lipase beta isoform X1 [K13806; EC 3.1.1.116]
- NAPEPLD (102512680): N-acyl-phosphatidylethanolamine-hydrolyzing phospholipase D isoform X3 [K13985; EC 3.1.4.54]
- SLC32A1 (102523431): LOW QUALITY PROTEIN: vesicular inhibitory amino acid transporter [K15015]
- RIMS1 (102511264): LOW QUALITY PROTEIN: regulating synaptic membrane exocytosis protein 1 [K15291]
- 102503723: fatty-acid amide hydrolase 1-like [K15528; EC 3.5.1.99]
- FAAH (102503970): fatty-acid amide hydrolase 1 [K15528; EC 3.5.1.99]
- PRKCB (102511859): protein kinase C beta type isoform X1 [K19662; EC 2.7.11.13]
- PRKCG (102513516): protein kinase C gamma type [K19663; EC 2.7.11.13]

Name of this pathway: Retrograde endocannabinoid signaling - Camelus ferus (Wild Bactrian camel)
KEGG pathway cfr04723
Class: Organismal Systems > Nervous system

Endogenous cannabinoids (endocannabinoids) serve as retrograde messengers at synapses in various regions of the brain. The family of endocannabinoids includes at least five derivatives of arachidonic acid; the two best characterized are arachydonoyl ethanolamide (anandamide, AEA) and 2-arachydonoil glycerol (2AG). They are released from postsynaptic neurons upon postsynaptic depolarization and/or receptor activation. The released endocannabinoids then activate the CB1 receptors (CB1R) at presynaptic terminals and suppress the release of inhibitory transmitter GABA (depolarization-induced suppression of inhibition, DSI) or excitatory transmitter glutamate (depolarization-induced suppression of excitation, DSE) by inhibiting Ca2+ channels. Besides the well-known expression of the CB1R in the plasma membrane, this receptor is also present in mitochondrial membranes, where it reduces the mitochondrial respiration and contributes to DSI. Whereas DSI and DSE result in short-term synaptic plasticity, endocannabinoids also mediate long-term synaptic changes (eCB-LTD). Persistent activation of CB1 receptors over a period of minutes triggers eCB-LTD by a RIM1alpha-dependent mechanism.
